Protein translocation > mitochondrion > outer mitochondrion membrane TOM translocation system > component OM64
Eucalyptus grandis, MapMan bin assignment (PLAZA 5.0)

Identifier: 23.2.1.7
Parent bin: Protein translocation > mitochondrion > outer mitochondrion membrane TOM translocation system

Genes assigned to this bin (1):
- LOC104419905 (outer envelope protein 64, mitochondrial)
